Organism: Nocardioides agri. Proteins placed by automatic annotation (unreviewed entries).

Sub-pathway: carbamoyl phosphate from L-arginine
Step 1 of 2: arginine deiminase (EC 3.5.3.6). Genes: arcA (GON03_12600, A0A6L6XU74), arcA (GON03_19555, A0A6L6XX74)
  L-arginine + H2O = L-citrulline + NH4(+) [RHEA:19597]

Pathway: L-arginine degradation via ADI pathway (amino-acid degradation) in Nocardioides agri.
